A KEGG organism pathway
Organism: Geobacillus subterraneus (Prokaryotes > Bacteria > Bacilli > Geobacillus)
Projected from a reference pathway through KEGG orthologs, so not all of it need apply to this organism.

## Genes
GS3922_15140: DNA-directed RNA polymerase subunit beta [K03043; EC 2.7.7.6]
GS3922_15135: DNA-directed RNA polymerase subunit beta' [K03046; EC 2.7.7.6]
GS3922_14960: DNA-directed RNA polymerase subunit alpha [K03040; EC 2.7.7.6]
GS3922_10690: DNA-directed RNA polymerase subunit omega [K03060; EC 2.7.7.6]
GS3922_16320: DNA-directed RNA polymerase subunit delta [K03048]

The pathway described above: RNA polymerase - Geobacillus subterraneus
KEGG pathway gsr03020
Class: Genetic Information Processing > Transcription
